DTTP biosynthesis in Hymenobacter chitinivorans DSM 11115

Class: Pyrimidine metabolism. Proteins placed by automatic annotation (unreviewed entries).

Member: thymidylate synthase (EC 2.1.1.45). Genes: thyA (CLV45_1969, A0A2M9BRG9)
  dUMP + (6R)-5,10-methylene-5,6,7,8-tetrahydrofolate = 7,8-dihydrofolate + dTMP [RHEA:12104]
